Organism: Ceratophyllum demersum
Source: MapMan bin assignment (PLAZA 5.0)

Genes assigned to this bin (7):
CDE09G0138, CDE07G0875, CDE06G0730, CDE04G0243, CDE06G1021, CDE04G1874, CDE02G0729

MapMan bin: Cytoskeleton organisation > microfilament network > myosin microfilament-based motor protein activities > class XI myosin
Identifier: 20.2.4.1
Parent bin: Cytoskeleton organisation > microfilament network > myosin microfilament-based motor protein activities
